# DNA damage response > mismatch repair (MMR)

Organism: Zea mays
Source: MapMan bin assignment (MapMan store resource 537)

DNA damage response > mismatch repair (MMR) > MSH2-x mismatch repair heterodimer components (4):
- LOC103642206 (mutS superfamily protein)
- LOC542006 (MutS homolog 2)
- LOC542626 (mismatch binding protein Mus3)
- LOC100279876 (MutS homolog 1)

DNA damage response > mismatch repair (MMR) > MLH1-PMS1 heterodimer (2):
- LOC103653697 (DNA mismatch repair protein PMS1)
- LOC103636271 (DNA mismatch repair protein MLH1)

Identifier: 14.7
Parent bin: DNA damage response
Child terms with annotated genes: DNA damage response > mismatch repair (MMR) > MSH2-x mismatch repair heterodimer components (4); DNA damage response > mismatch repair (MMR) > MLH1-PMS1 heterodimer (2)
